A KEGG organism pathway
Organism: Cnuibacter physcomitrellae (Prokaryotes > Bacteria > Actinomycetota > Cnuibacter)
Derived from the reference map by orthology, which does not show that the pathway is active here.

[Reactions]
* 5-Fluoromuconolactone => 2-Maleylacetate. 5-Fluoromuconolactone + H2O <=> 2-Maleylacetate + Hydrofluoric acid (R08120, EC 3.1.1.45). Catalysed by carboxymethylenebutenolidase: B5808_18720.
* 4-Fluoromuconolactone => 2-Maleylacetate. 4-Fluoromuconolactone + H2O <=> 2-Maleylacetate + Hydrofluoric acid (R08121, EC 3.1.1.45). Catalysed by carboxymethylenebutenolidase: B5808_18720.

This pathway is Fluorobenzoate degradation - Cnuibacter physcomitrellae.
KEGG pathway cphy00364
Class: Metabolism > Xenobiotics biodegradation and metabolism
